Lipid metabolism > fatty acid biosynthesis > mitochondrial fatty acid synthase (mtFAS) system > malonyl-CoA synthetase (mtMCS)
Marchantia polymorpha, MapMan bin assignment (PLAZA 5.0)

Identifier: 5.1.5.3
Parent bin: Lipid metabolism > fatty acid biosynthesis > mitochondrial fatty acid synthase (mtFAS) system

Genes assigned to this bin (2):
- Mapoly0003s0295
- Mapoly0036s0029
